Hypericibacter-adhaerens (paromita98/RECONSTRUCTION-OF-GENOME-SCALE-METABOLIC-MODEL): coenzyme A biosynthesis I (prokaryotic)
Organism: Hypericibacter adhaerens
5 reactions and 3 genes.

1. (R)-4'-Phosphopantothenate:L-cysteine ligase, EC 6.3.2.5
   CTP + L-Cysteine + 4-phosphopantothenate -> PPi + 2 H+ + CMP + (R)-4'-Phosphopantothenoyl-L-cysteine  (cytosol)
   Genes: NZ_CP042582_1_5858967_5857780
   KEGG R04231; MetaNetX MNXR103119

2. N-[(R)-4'-Phosphopantothenoyl]-L-cysteine carboxy-lyase, EC 4.1.1.36
   H+ + (R)-4'-Phosphopantothenoyl-L-cysteine -> CO2 + Phosphopantetheine  (cytosol)
   Genes: NZ_CP042582_1_5858967_5857780
   KEGG R03269; MetaNetX MNXR103098

3. ATP:pantetheine-4'-phosphate adenylyltransferase, EC 2.7.7.3
   ATP + Phosphopantetheine <-> PPi + Dephospho-CoA  (cytosol)
   Genes: NZ_CP042582_1_2386362_2386853
   KEGG R03035; MetaNetX MNXR95892

4. ATP:dephospho-CoA 3'-phosphotransferase, EC 2.7.1.24
   ATP + Dephospho-CoA -> H+ + ADP + CoA  (cytosol)
   Genes: NZ_CP042582_1_5589965_5589381
   KEGG R00130; MetaNetX MNXR97762

5. (R)-4'-Phosphopantothenate:L-cysteine ligase, EC 6.3.2.5
   ATP + L-Cysteine + 4-phosphopantothenate -> PPi + 2 H+ + AMP + (R)-4'-Phosphopantothenoyl-L-cysteine  (cytosol)
   Genes: NZ_CP042582_1_5858967_5857780
   KEGG R04230; MetaNetX MNXR103120